AGORA2 Enterobacter cloacae ERR2221194: Phenylalanine metabolism
Organism: Enterobacter cloacae ERR2221194
15 reactions and 17 genes.

1. 3-deoxy-D-arabino-heptulosonate 7-phosphate synthetase (DDPA), EC 4.1.2.15
   D-Erythrose 4-phosphate + Water + Phosphoenolpyruvate -> 2-Dehydro-3-deoxy-D-arabino-heptonate 7-phosphate + hydrogenphosphate  (cytosol)
   Genes: unknown gene and (ERR2221194.contigs.RAST.CDS.2623 or ERR2221194.contigs.RAST.CDS.2833 or ERR2221194.contigs.RAST.CDS.376) and unknown gene

2. 3-dehydroquinate synthase (DHQS), EC 4.2.3.4
   2-Dehydro-3-deoxy-D-arabino-heptonate 7-phosphate -> 3-Dehydroquinate + hydrogenphosphate  (cytosol)
   Genes: ERR2221194.contigs.RAST.CDS.4627

3. 3-dehydroquinate dehydratase, irreversible (DHQTi), EC 4.2.1.10
   3-Dehydroquinate -> 3-Dehydroshikimate + Water  (cytosol)
   Genes: ERR2221194.contigs.RAST.CDS.1342

4. shikimate dehydrogenase (SHK3Dr), EC 1.1.1.25
   3-Dehydroshikimate + proton + Nicotinamide adenine dinucleotide phosphate - reduced <-> Nicotinamide adenine dinucleotide phosphate + Shikimate  (cytosol)
   Genes: ERR2221194.contigs.RAST.CDS.568

5. shikimate kinase (SHKK), EC 2.7.1.71
   ATP + Shikimate -> ADP + proton + Shikimate 5-phosphate  (cytosol)
   Genes: ERR2221194.contigs.RAST.CDS.4626 or ERR2221194.contigs.RAST.CDS.4007

6. 3-phosphoshikimate 1-carboxyvinyltransferase (PSCVT), EC 2.5.1.19
   Phosphoenolpyruvate + Shikimate 5-phosphate <-> 5-O-(1-Carboxyvinyl)-3-phosphoshikimate + hydrogenphosphate  (cytosol)
   Genes: ERR2221194.contigs.RAST.CDS.2498

7. chorismate synthase (CHORS), EC 4.2.3.5
   5-O-(1-Carboxyvinyl)-3-phosphoshikimate -> chorismate + hydrogenphosphate  (cytosol)
   Genes: ERR2221194.contigs.RAST.CDS.3625

8. chorismate mutase (CHORM), EC 5.4.99.5
   chorismate -> Prephenate  (cytosol)

9. L-arogenate:2-oxoglutarate aminotransferase (LARGNAT), EC 2.6.1.57
   L-Arogenate + Oxaloacetate <-> L-aspartate + Prephenate  (cytosol)
   Genes: ERR2221194.contigs.RAST.CDS.1605

10. prephenate dehydratase (PPNDH), EC 4.2.1.51
   proton + Prephenate -> Carbon dioxide + Water + keto-phenylpyruvate  (cytosol)
   Genes: ERR2221194.contigs.RAST.CDS.379

11. Phenylalanine Transaminase (PHETA1), EC 2.6.1.1, 2.6.1.42, 2.6.1.5, 2.6.1.57, 2.6.1.58, 2.6.1.9
   2-Oxoglutarate + L-phenylalanine <-> L-glutamate + keto-phenylpyruvate  (cytosol)
   Genes: ERR2221194.contigs.RAST.CDS.1605 or (ERR2221194.contigs.RAST.CDS.2159 and unknown gene)

12. Phenylpropanoate Dioxygenase (PPPNDO), EC 1.14.12.19
   proton + Nicotinamide adenine dinucleotide - reduced + O2 + Phenylpropanoate -> cis-3-(3-carboxyethyl)-3,5-cyclohexadiene-1,2-diol + Nicotinamide adenine dinucleotide  (cytosol)
   Genes: unknown gene and ERR2221194.contigs.RAST.CDS.3925

13. Quinate:pyrroloquinoline-quinone 5-oxidoreductase (QUIDH), EC 1.1.99.25
   Pyrroloquinoline-quinone + Quinate -> 3-Dehydroquinate + Reduced pyrroloquinoline-quinone  (cytosol)
   Genes: ERR2221194.contigs.RAST.CDS.876

14. Phenylacetaldehyde:NAD+ Oxidoreductase Phenylalanine Metabolism Styrene Degradation (r0545), EC 1.2.1.5
   Water + Nicotinamide adenine dinucleotide + phenylacetaldehyde -> 2 proton + Nicotinamide adenine dinucleotide - reduced + phenylacetate  (cytosol)
   Genes: ERR2221194.contigs.RAST.CDS.4429

15. Phenylacetate Coenzyme A Ligase (PACCOAL), EC 6.2.1.30
   ATP + Coenzyme A + phenylacetate -> AMP + phenylacetyl-CoA(4-) + Diphosphate  (cytosol)
   Genes: ERR2221194.contigs.RAST.CDS.4444

Genes: ERR2221194.contigs.RAST.CDS.3625, ERR2221194.contigs.RAST.CDS.2623, ERR2221194.contigs.RAST.CDS.2833, ERR2221194.contigs.RAST.CDS.376, ERR2221194.contigs.RAST.CDS.4627, ERR2221194.contigs.RAST.CDS.1342, ERR2221194.contigs.RAST.CDS.1605, ERR2221194.contigs.RAST.CDS.4444, ERR2221194.contigs.RAST.CDS.2159, ERR2221194.contigs.RAST.CDS.379, ERR2221194.contigs.RAST.CDS.3925, ERR2221194.contigs.RAST.CDS.2498, ERR2221194.contigs.RAST.CDS.876, ERR2221194.contigs.RAST.CDS.568, ERR2221194.contigs.RAST.CDS.4626, ERR2221194.contigs.RAST.CDS.4007, ERR2221194.contigs.RAST.CDS.4429